Peptidoglycan biosynthesis in Brachybacterium alimentarium

Class: Cell wall biogenesis. Proteins placed by automatic annotation (unreviewed entries).

Member: D-alanine--D-alanine ligase (EC 6.3.2.4). Genes: ddl (CIK66_11440, A0A2A3YGR0)
  2 D-alanine + ATP = D-alanyl-D-alanine + ADP + phosphate + H(+) [RHEA:11224]
Member: UDP-N-acetylmuramate dehydrogenase (EC 1.3.1.98). Genes: murB (CIK66_09715, A0A2A3YIK1)
  UDP-N-acetyl-alpha-D-muramate + NADP(+) = UDP-N-acetyl-3-O-(1-carboxyvinyl)-alpha-D-glucosamine + NADPH + H(+) [RHEA:12248]
Member: glutamate racemase (EC 5.1.1.3). Genes: murI (CIK66_10385, A0A2A3YIX3)
  L-glutamate = D-glutamate [RHEA:12813]
Member: UDP-N-acetylmuramoyl-L-alanine--D-glutamate ligase (EC 6.3.2.9). Genes: murD (CIK66_12345, A0A2A3YHK8)
  UDP-N-acetyl-alpha-D-muramoyl-L-alanine + D-glutamate + ATP = UDP-N-acetyl-alpha-D-muramoyl-L-alanyl-D-glutamate + ADP + phosphate + H(+) [RHEA:16429]
Member: UDP-N-acetylglucosamine 1-carboxyvinyltransferase (EC 2.5.1.7). Genes: murA (CIK66_11420, A0A2A3YI08)
  phosphoenolpyruvate + UDP-N-acetyl-alpha-D-glucosamine = UDP-N-acetyl-3-O-(1-carboxyvinyl)-alpha-D-glucosamine + phosphate [RHEA:18681]
Member: UDP-N-acetylmuramate--L-alanine ligase (EC 6.3.2.8). Genes: murC (CIK66_12360, A0A2A3YG23)
  UDP-N-acetyl-alpha-D-muramate + L-alanine + ATP = UDP-N-acetyl-alpha-D-muramoyl-L-alanine + ADP + phosphate + H(+) [RHEA:23372]
Member: UDP-N-acetylmuramoyl-L-alanyl-D-glutamate--2,6-diaminopimelate ligase (EC 6.3.2.13). Genes: murE (CIK66_12330, A0A2A3YH80)
  UDP-N-acetyl-alpha-D-muramoyl-L-alanyl-D-glutamate + meso-2,6-diaminopimelate + ATP = UDP-N-acetyl-alpha-D-muramoyl-L-alanyl-gamma-D-glutamyl-meso-2,6-diaminopimelate + ADP + phosphate + H(+) [RHEA:23676]
Member: UDP-N-acetylmuramoyl-tripeptide--D-alanyl-D-alanine ligase (EC 6.3.2.10). Genes: murF (CIK66_12335, A0A2A3YHF9)
  D-alanyl-D-alanine + UDP-N-acetyl-alpha-D-muramoyl-L-alanyl-gamma-D-glutamyl-meso-2,6-diaminopimelate + ATP = UDP-N-acetyl-alpha-D-muramoyl-L-alanyl-gamma-D-glutamyl-meso-2,6-diaminopimeloyl-D-alanyl-D-alanine + ADP + phosphate + H(+) [RHEA:28374]
Member: phospho-N-acetylmuramoyl-pentapeptide-transferase (EC 2.7.8.13). Genes: mraY (CIK66_12340, A0A2A3YHG6)
  UDP-N-acetyl-alpha-D-muramoyl-L-alanyl-gamma-D-glutamyl-meso-2,6-diaminopimeloyl-D-alanyl-D-alanine + di-trans,octa-cis-undecaprenyl phosphate = di-trans,octa-cis-undecaprenyl diphospho-N-acetyl-alpha-D-muramoyl-L-alanyl-D-glutamyl-meso-2,6-diaminopimeloyl-D-alanyl-D-alanine + UMP [RHEA:28386]
Member: undecaprenyldiphospho-muramoylpentapeptide beta-N-acetylglucosaminyltransferase (EC 2.4.1.227). Genes: murG (CIK66_12355, A0A2A3YHH9)
  di-trans,octa-cis-undecaprenyl diphospho-N-acetyl-alpha-D-muramoyl-L-alanyl-D-glutamyl-meso-2,6-diaminopimeloyl-D-alanyl-D-alanine + UDP-N-acetyl-alpha-D-glucosamine = di-trans,octa-cis-undecaprenyl diphospho-[N-acetyl-alpha-D-glucosaminyl-(1->4)]-N-acetyl-alpha-D-muramoyl-L-alanyl-D-glutamyl-meso-2,6-diaminopimeloyl-D-alanyl-D-alanine + UDP + H(+) [RHEA:31227]
Other members. Genes: CIK66_13460 (A0A2A3YH27), CIK66_12125 (A0A2A3YHE0)
